Mannose type O-glycan biosynthesis - Kocuria sp. KD4
KEGG pathway kod00515
Organism: Kocuria sp. KD4 (Prokaryotes > Bacteria > Actinomycetota > Kocuria)
Derived from the reference map by orthology, which does not show that the pathway is active here.
Class: Metabolism > Glycan biosynthesis and metabolism

[Reactions]
  Dolichyl phosphate D-mannose + [Protein]-L-serine => (Man)1 (Ser/Thr)1. Dolichyl phosphate D-mannose + [Protein]-L-serine <=> Dolichyl phosphate + G13027 (R07620, EC 2.4.1.109). Catalysed by dolichyl-phosphate-mannose-protein mannosyltransferase: HBK84_09215.
